Tryptophan metabolism - Cyprinus carpio (common carp)
KEGG pathway ccar00380
Organism: Cyprinus carpio (common carp) (Eukaryotes > Animals > Fishes > Cypriniformes)
Genes are placed on KEGG's reference pathway by orthology. The organism may not use every step.
Class: Metabolism > Amino acid metabolism

## Tryptophan metabolism, tryptophan => kynurenine => 2-aminomuconate (module M00038, complete in this genome)
(1) L-Tryptophan => L-Formylkynurenine. L-Tryptophan + Oxygen <=> L-Formylkynurenine (R00678, EC 1.13.11.11, 1.13.11.52). Catalysed by tryptophan 2,3-dioxygenase: tdo2a (109051970), 109094640, tdo2b (109096201); indoleamine 2,3-dioxygenase: 109050442, 109082139.
(2) L-Formylkynurenine => L-Kynurenine. L-Formylkynurenine + H2O <=> Formate + L-Kynurenine (R01959, EC 3.5.1.9). Catalysed by arylformamidase: afmid (109086875), 122133907.
(3) L-Kynurenine => 3-Hydroxy-L-kynurenine. L-Kynurenine + Oxygen + NADPH + H+ <=> 3-Hydroxy-L-kynurenine + NADP+ + H2O (R01960, EC 1.14.13.9). Catalysed by kynurenine 3-monooxygenase: kmo (109100456).
(4) 3-Hydroxy-L-kynurenine => 3-Hydroxyanthranilate. 3-Hydroxy-L-kynurenine + H2O <=> 3-Hydroxyanthranilate + L-Alanine (R02668, EC 3.7.1.3). Catalysed by kynureninase: kynu (109082123).
(5) 3-Hydroxyanthranilate => 2-Amino-3-carboxymuconate semialdehyde. 3-Hydroxyanthranilate + Oxygen <=> 2-Amino-3-carboxymuconate semialdehyde (R02665, EC 1.13.11.6). Catalysed by 3-hydroxyanthranilate 3,4-dioxygenase: 109065483, haao (109105318).
(6) 2-Amino-3-carboxymuconate semialdehyde => 2-Aminomuconate semialdehyde. 2-Amino-3-carboxymuconate semialdehyde <=> 2-Aminomuconate semialdehyde + CO2 (R04323, EC 4.1.1.45). Catalysed by aminocarboxymuconate-semialdehyde decarboxylase: acmsd (109050423).
(7) 2-Aminomuconate semialdehyde => 2-Aminomuconate. 2-Aminomuconate semialdehyde + NAD+ + H2O <=> 2-Aminomuconate + H+ + NADH (R03889, EC 1.2.1.32). Catalysed by aminomuconate-semialdehyde dehydrogenase: aldh8a1 (122141863).

## Melatonin biosynthesis, animals, tryptophan => serotonin => melatonin (module M00037, complete in this genome)
(1) L-Tryptophan => 5-Hydroxy-L-tryptophan. Tetrahydrobiopterin + L-Tryptophan + Oxygen <=> 5-Hydroxy-L-tryptophan + Dihydrobiopterin + H2O (R01814, EC 1.14.16.4). Catalysed by tryptophan 5-monooxygenase: 109074194, tph1b (109077220), tph1a (109086690), 109086698, 109110720, 122145627.
(2) 5-Hydroxy-L-tryptophan => Serotonin. 5-Hydroxy-L-tryptophan <=> Serotonin + CO2 (R02701, EC 4.1.1.28). Catalysed by aromatic-L-amino-acid/L-tryptophan decarboxylase: ddc (109066248), ddc (109071918).
(3) Serotonin => N-Acetylserotonin. Acetyl-CoA + Serotonin <=> CoA + N-Acetylserotonin (R02911, EC 2.3.1.87). Catalysed by arylalkylamine N-acetyltransferase: 109056260, 109056933, aanat1 (109059207).
(4) N-Acetylserotonin => Melatonin. S-Adenosyl-L-methionine + N-Acetylserotonin <=> S-Adenosyl-L-homocysteine + Melatonin (R03130, EC 2.1.1.4). Catalysed by acetylserotonin O-methyltransferase: asmt (109105218), asmt2 (109108087).

## Further reactions
- L-Tryptophan => Tryptamine. L-Tryptophan <=> Tryptamine + CO2 (R00685, EC 4.1.1.105, 4.1.1.28). Catalysed by aromatic-L-amino-acid/L-tryptophan decarboxylase: ddc.
- 3-Hydroxyanthranilate => Cinnavalininate. 2 3-Hydroxyanthranilate + 4 Oxygen <=> Cinnavalininate + 2 Superoxide + 2 Hydrogen peroxide + 2 H+ (R02670, EC 1.11.1.6). Catalysed by catalase: 109050889, 109050890.
- Indole-3-acetaldehyde => Indole-3-acetate. Indole-3-acetaldehyde + NAD+ + H2O <=> Indole-3-acetate + NADH + H+ (R02678, EC 1.2.1.3). Catalysed by aldehyde dehydrogenase (NAD+): aldh16a1 (109054904), 109054941, 109074157, 109083225, 109083231, aldh3a1 (109103352), aldh3a2a (109103623); aldehyde dehydrogenase family 9 member A1: aldh9a1a.1 (109061928), aldh9a1b (109093818); aldehyde dehydrogenase family 7 member A1: aldh7a1 (109097311).
- L-Tryptophan => Indolepyruvate. L-Tryptophan + H2O + Oxygen <=> Indolepyruvate + Ammonia + Hydrogen peroxide (R00677, EC 1.4.3.2). Catalysed by L-amino-acid oxidase: 109064604, il4i1 (109103696).
- L-Formylkynurenine => Formylanthranilate. L-Formylkynurenine + H2O <=> Formylanthranilate + L-Alanine (R03936, EC 3.7.1.3). Catalysed by kynureninase: kynu.
- Formylanthranilate => Anthranilate. Formylanthranilate + H2O <=> Formate + Anthranilate (R00988, EC 3.5.1.9). Catalysed by arylformamidase: afmid, 122133907.
- L-Kynurenine => Anthranilate. L-Kynurenine + H2O <=> Anthranilate + L-Alanine (R00987, EC 3.7.1.3). Catalysed by kynureninase: kynu.
- L-Kynurenine => 4-(2-Aminophenyl)-2,4-dioxobutanoate. L-Kynurenine + 2-Oxoglutarate <=> 4-(2-Aminophenyl)-2,4-dioxobutanoate + L-Glutamate (R01956, EC 2.6.1.7). Catalysed by kynurenine---oxoglutarate transaminase / cysteine-S-conjugate beta-lyase / glutamine---phenylpyruvate transaminase: 109089785, 109090139, 109091225; kynurenine/2-aminoadipate aminotransferase: aadat (109055696).
- 3-Hydroxy-L-kynurenine => 4-(2-Amino-3-hydroxyphenyl)-2,4-dioxobutanoate. 3-Hydroxy-L-kynurenine + 2-Oxoglutarate <=> 4-(2-Amino-3-hydroxyphenyl)-2,4-dioxobutanoate + L-Glutamate (R04171, EC 2.6.1.7). Catalysed by kynurenine---oxoglutarate transaminase / cysteine-S-conjugate beta-lyase / glutamine---phenylpyruvate transaminase: 109089785, 109090139, 109091225; kynurenine/2-aminoadipate aminotransferase: aadat.
- 3-Hydroxykynurenamine => 4,8-Dihydroxyquinoline. 3-Hydroxykynurenamine + Oxygen <=> 4,8-Dihydroxyquinoline + Ammonia + Hydrogen peroxide (R04907, EC 1.4.3.4). Catalysed by monoamine oxidase: maoa (109046608), 109096363, 109097312, 122135119.
- 2-Oxoadipate => Glutaryl-CoA. 2-Oxoadipate + CoA + NAD+ <=> Glutaryl-CoA + CO2 + NADH + H+ (R01933, EC 1.2.1.-). Catalysed by dihydrolipoyl dehydrogenase: 109068193, dldh (109079692); 2-oxoglutarate dehydrogenase E2 component (dihydrolipoamide succinyltransferase): dlst (109077988), 122140210; 2-oxoadipate dehydrogenase E1 component: dhtkd1 (109053636), 109086702.
- Glutaryl-CoA => Crotonoyl-CoA. Glutaryl-CoA + Electron-transferring flavoprotein <=> Crotonoyl-CoA + Reduced electron-transferring flavoprotein + CO2 (R02488, EC 1.3.8.6). Catalysed by glutaryl-CoA dehydrogenase: gcdhb (109047444), 109091992, 109092274.
- Crotonoyl-CoA => (S)-3-Hydroxybutanoyl-CoA. (S)-3-Hydroxybutanoyl-CoA <=> Crotonoyl-CoA + H2O (R03026, EC 4.2.1.17). Catalysed by enoyl-CoA hydratase: echs1 (109100825), 122147223; enoyl-CoA hydratase / 3-hydroxyacyl-CoA dehydrogenase / 3,2-trans-enoyl-CoA isomerase: ehhadh (109051520); enoyl-CoA hydratase / long-chain 3-hydroxyacyl-CoA dehydrogenase: 109061329, 109080567, 109113061, hadhaa (109113066).
- (S)-3-Hydroxybutanoyl-CoA => Acetoacetyl-CoA. (S)-3-Hydroxybutanoyl-CoA + NAD+ <=> Acetoacetyl-CoA + NADH + H+ (R01975, EC 1.1.1.35). Catalysed by 3-hydroxyacyl-CoA dehydrogenase: hadh (109046850); enoyl-CoA hydratase / 3-hydroxyacyl-CoA dehydrogenase / 3,2-trans-enoyl-CoA isomerase: ehhadh.
- Acetoacetyl-CoA => Acetyl-CoA. 2 Acetyl-CoA <=> CoA + Acetoacetyl-CoA (R00238, EC 2.3.1.9). Catalysed by acetyl-CoA C-acetyltransferase: 122138745, acat1 (122138747), acat2 (122140993), 122148990.
- 5-Hydroxy-L-tryptophan => 5-Hydroxy-N-formylkynurenine. 5-Hydroxy-L-tryptophan + Oxygen <=> 5-Hydroxy-N-formylkynurenine (R02702, EC 1.13.11.52). Catalysed by indoleamine 2,3-dioxygenase: 109050442, 109082139.
- 5-Hydroxy-N-formylkynurenine => 5-Hydroxykynurenine. 5-Hydroxy-N-formylkynurenine + H2O <=> 5-Hydroxykynurenine + Formate (R04911, EC 3.5.1.9). Catalysed by arylformamidase: afmid, 122133907.
- 5-Hydroxykynurenine => 5-Hydroxykynurenamine. 5-Hydroxykynurenamine + CO2 <=> 5-Hydroxykynurenine (R04909, EC 4.1.1.28). Catalysed by aromatic-L-amino-acid/L-tryptophan decarboxylase: ddc.
- 5-Hydroxykynurenamine => 4,6-Dihydroxyquinoline. 5-Hydroxykynurenamine + H2O + Oxygen <=> 4,6-Dihydroxyquinoline + Ammonia + Hydrogen peroxide + H2O (R04908, EC 1.4.3.4). Catalysed by monoamine oxidase: maoa, 109096363, 109097312, 122135119.
- Serotonin => 5-Hydroxyindoleacetaldehyde. Serotonin + H2O + Oxygen <=> 5-Hydroxyindoleacetaldehyde + Ammonia + Hydrogen peroxide (R02908, EC 1.4.3.4). Catalysed by monoamine oxidase: maoa, 109096363, 109097312, 122135119.
- 5-Hydroxyindoleacetaldehyde => 5-Hydroxyindoleacetate. 5-Hydroxyindoleacetaldehyde + NAD+ + H2O <=> 5-Hydroxyindoleacetate + H+ + NADH (R04903, EC 1.2.1.3). Catalysed by aldehyde dehydrogenase (NAD+): aldh16a1, 109054941, 109074157, 109083225, 109083231, aldh3a1, aldh3a2a; aldehyde dehydrogenase family 9 member A1: aldh9a1a.1, aldh9a1b; aldehyde dehydrogenase family 7 member A1: aldh7a1.
- 5-Hydroxyindoleacetate => 5-Methoxyindoleacetate. S-Adenosyl-L-methionine + 5-Hydroxyindoleacetate <=> S-Adenosyl-L-homocysteine + 5-Methoxyindoleacetate (R04905, EC 2.1.1.4). Catalysed by acetylserotonin O-methyltransferase: asmt, asmt2.
- 5-Hydroxyindoleacetaldehyde => 5-Hydroxyindoleacetate. 5-Hydroxyindoleacetaldehyde + Oxygen + H2O <=> 5-Hydroxyindoleacetate + Hydrogen peroxide (R04904, EC 1.2.3.1). Catalysed by aldehyde oxidase: aox5 (109090992).
- Serotonin => Formyl-5-hydroxykynurenamine. Serotonin + Oxygen <=> Formyl-5-hydroxykynurenamine (R02909, EC 1.13.11.52). Catalysed by indoleamine 2,3-dioxygenase: 109050442, 109082139.
- Melatonin => Formyl-N-acetyl-5-methoxykynurenamine. Melatonin + Oxygen <=> Formyl-N-acetyl-5-methoxykynurenamine (R03628, EC 1.13.11.52). Catalysed by indoleamine 2,3-dioxygenase: 109050442, 109082139.
- Melatonin => 6-Hydroxymelatonin. Melatonin + [Reduced NADPH---hemoprotein reductase] + Oxygen <=> 6-Hydroxymelatonin + [Oxidized NADPH---hemoprotein reductase] + H2O (R03629, EC 1.14.14.1). Catalysed by cytochrome P450 family 1 subfamily B1: cyp1b1 (109100547), 109100558.
- Tryptamine => Indole-3-acetaldehyde. Tryptamine + H2O + Oxygen <=> Indole-3-acetaldehyde + Ammonia + Hydrogen peroxide (R02173, EC 1.4.3.22, 1.4.3.4). Catalysed by monoamine oxidase: maoa, 109096363, 109097312, 122135119; diamine oxidase: aoc1 (109050071), 109066974.

## Compounds on the reference map, across all species
Acetyl-CoA; L-Tryptophan; Anthranilate; 2-Oxoadipate; L-Kynurenine; Indolepyruvate; Acetoacetyl-CoA; Tryptamine; Indole; Glutaryl-CoA; 3-Hydroxyanthranilate; Indole-3-acetaldehyde; 5-Hydroxy-L-tryptophan; Serotonin; Crotonoyl-CoA; Indole-3-acetate; Indole-3-ethanol; N-Acetylserotonin; 7,8-Dihydroxykynurenate; (S)-3-Hydroxybutanoyl-CoA; 7,8-Dihydro-7,8-dihydroxykynurenate; 4-(2-Aminophenyl)-2,4-dioxobutanoate; Melatonin; 4-Hydroxy-2-quinolinecarboxylic acid; 2-Aminophenol; 2-Aminophenoxazin-3-one; N-Acetylisatin; 2-Aminomuconate; N-Acetylindoxyl; Xanthurenic acid; (Indol-3-yl)acetamide; L-Formylkynurenine; 2,3-Dihydroxyindole; Indole-3-acetaldehyde oxime; 3-Indoleacetonitrile; 3-Hydroxy-L-kynurenine; (Indol-3-yl)glycolaldehyde; gamma-Oxalocrotonate; 2-Formylaminobenzaldehyde; Quinolinate; 2-Aminomuconate semialdehyde; 2-Amino-3-carboxymuconate semialdehyde; 5-Hydroxyindoleacetaldehyde; 5-Hydroxyindoleacetate; 3-Hydroxykynurenamine; 4,8-Dihydroxyquinoline; 5-Hydroxykynurenamine; 4,6-Dihydroxyquinoline; Cinnavalininate; 5-(3'-Carboxy-3'-oxopropenyl)-4,6-dihydroxypicolinate; Formyl-N-acetyl-5-methoxykynurenamine; 6-Hydroxymelatonin; 3-Methylindolepyruvate; 4-(2-Amino-3-hydroxyphenyl)-2,4-dioxobutanoate; 5-Hydroxyindolepyruvate; Formyl-5-hydroxykynurenamine; 5-Hydroxy-N-formylkynurenine; 5-Hydroxykynurenine; 4-(2-Amino-5-hydroxyphenyl)-2,4-dioxobutanoate; Formylanthranilate; 5-(2'-Formylethyl)-4,6-dihydroxypicolinate; 5-(2'-Carboxyethyl)-4,6-dihydroxypicolinate; 5-(3'-Carboxy-3'-oxopropyl)-4,6-dihydroxypicolinate; Indoxyl; 5-Methoxytryptamine; 5-Methoxyindoleacetate; 6-Hydroxykynurenate; 8-Methoxykynurenate; 3-Methoxyanthranilate; 5-Hydroxyindoleacetylglycine; 3-Methyldioxyindole; 2-Formaminobenzoylacetate; Glucobrassicin; N-Methylserotonin; N-Methyltryptamine; Skatole; Picolinic acid; Indolylmethylthiohydroximate; Indolylmethyl-desulfoglucosinolate; S-(Indolylmethylthiohydroximoyl)-L-cysteine; N-Hydroxyl-tryptamine; (R)-(Indol-3-yl)lactate; 2-Oxoindole-3-acetate; Didemethylasterriquinone D

## Modules complete in this genome
- Melatonin biosynthesis, animals, tryptophan => serotonin => melatonin (M00037)
- Tryptophan metabolism, tryptophan => kynurenine => 2-aminomuconate (M00038)

## Related pathways
- Glycolysis / Gluconeogenesis; Phenylalanine, tyrosine and tryptophan biosynthesis; Nicotinate and nicotinamide metabolism
